Organism: Gossypium hirsutum
Source: MapMan bin assignment (PLAZA 5.0)

Genes assigned to this bin (6):
Gohir.A02G169600, Gohir.A10G241100, Gohir.A13G086535, Gohir.D03G010400, Gohir.D10G253300, Gohir.D13G096525

MapMan bin: Protein modification > glycosylation > N-linked glycosylation > dolichol-phosphate biosynthesis > polyprenol reductase (PPRD)
Identifier: 18.1.1.1.1
Parent bin: Protein modification > glycosylation > N-linked glycosylation > dolichol-phosphate biosynthesis
